Organism: Lentilactobacillus parafarraginis F0439. Proteins placed by automatic annotation (unreviewed entries).

Sub-pathway: 2-hydroxy-3-oxobutyl phosphate from D-ribulose 5-phosphate
Step 1 of 1: 3,4-dihydroxy-2-butanone-4-phosphate synthase (EC 4.1.99.12); GTP cyclohydrolase II (EC 3.5.4.25). Genes: ribA (HMPREF9103_02231, G9ZR70)
  D-ribulose 5-phosphate = (2S)-2-hydroxy-3-oxobutyl phosphate + formate + H(+) [RHEA:18457]
  GTP + 4 H2O = 2,5-diamino-6-hydroxy-4-(5-phosphoribosylamino)-pyrimidine + formate + 2 phosphate + 3 H(+) [RHEA:23704]

Sub-pathway: 5-amino-6-(D-ribitylamino)uracil from GTP
Step 2 of 4: diaminohydroxyphosphoribosylaminopyrimidine deaminase (EC 3.5.4.26); 5-amino-6-(5-phosphoribosylamino)uracil reductase (EC 1.1.1.193). Genes: HMPREF9103_02233 (G9ZR72)
  2,5-diamino-6-hydroxy-4-(5-phosphoribosylamino)-pyrimidine + H2O + H(+) = 5-amino-6-(5-phospho-D-ribosylamino)uracil + NH4(+) [RHEA:21868]
  5-amino-6-(5-phospho-D-ribitylamino)uracil + NADP(+) = 5-amino-6-(5-phospho-D-ribosylamino)uracil + NADPH + H(+) [RHEA:17845]

Sub-pathway: riboflavin from 2-hydroxy-3-oxobutyl phosphate and 5-amino-6-(D-ribitylamino)uracil
Step 1 of 2: 6,7-dimethyl-8-ribityllumazine synthase (EC 2.5.1.78). Genes: ribH (HMPREF9103_02230, G9ZR69)
  (2S)-2-hydroxy-3-oxobutyl phosphate + 5-amino-6-(D-ribitylamino)uracil = 6,7-dimethyl-8-(1-D-ribityl)lumazine + phosphate + 2 H2O + H(+) [RHEA:26152]

Pathway: riboflavin biosynthesis (cofactor biosynthesis) in Lentilactobacillus parafarraginis F0439.
